Organism: Silvibacterium dinghuense. Proteins placed by automatic annotation (unreviewed entries).

Sub-pathway: L-histidine from 5-phospho-alpha-D-ribose 1-diphosphate
Step 1 of 9: ATP phosphoribosyltransferase (EC 2.4.2.17). Genes: hisG (ESZ00_08645, A0A4Q1SJR8)
  1-(5-phospho-beta-D-ribosyl)-ATP + diphosphate = 5-phospho-alpha-D-ribose 1-diphosphate + ATP [RHEA:18473]
Step 3 of 9: phosphoribosyl-AMP cyclohydrolase (EC 3.5.4.19); phosphoribosyl-ATP diphosphatase (EC 3.6.1.31). Genes: hisI (ESZ00_08640, A0A4Q1SLA9)
  1-(5-phospho-beta-D-ribosyl)-5'-AMP + H2O = 1-(5-phospho-beta-D-ribosyl)-5-[(5-phospho-beta-D-ribosylamino)methylideneamino]imidazole-4-carboxamide [RHEA:20049]
  1-(5-phospho-beta-D-ribosyl)-ATP + H2O = 1-(5-phospho-beta-D-ribosyl)-5'-AMP + diphosphate + H(+) [RHEA:22828]
Step 5 of 9: imidazole glycerol-phosphate synthase (EC 4.3.2.10). Genes: hisF (ESZ00_08670, A0A4Q1SKC9)
  5-[(5-phospho-1-deoxy-D-ribulos-1-ylimino)methylamino]-1-(5-phospho-beta-D-ribosyl)imidazole-4-carboxamide + L-glutamine = D-erythro-1-(imidazol-4-yl)glycerol 3-phosphate + 5-amino-1-(5-phospho-beta-D-ribosyl)imidazole-4-carboxamide + L-glutamate + H(+) [RHEA:24793]
Step 5 of 9: imidazole glycerol-phosphate synthase (EC 4.3.2.10); glutaminase (EC 3.5.1.2). Genes: hisH (ESZ00_08665, A0A4V1NW22)
  5-[(5-phospho-1-deoxy-D-ribulos-1-ylimino)methylamino]-1-(5-phospho-beta-D-ribosyl)imidazole-4-carboxamide + L-glutamine = D-erythro-1-(imidazol-4-yl)glycerol 3-phosphate + 5-amino-1-(5-phospho-beta-D-ribosyl)imidazole-4-carboxamide + L-glutamate + H(+) [RHEA:24793]
  L-glutamine + H2O = L-glutamate + NH4(+) [RHEA:15889]
Step 6 of 9: imidazoleglycerol-phosphate dehydratase (EC 4.2.1.19). Genes: hisB (ESZ00_08660, A0A4Q1SJS6)
  D-erythro-1-(imidazol-4-yl)glycerol 3-phosphate = 3-(imidazol-4-yl)-2-oxopropyl phosphate + H2O [RHEA:11040]
Step 7 of 9: histidinol-phosphate transaminase (EC 2.6.1.9). Genes: hisC (ESZ00_08655, A0A4Q1SKS2)
  L-histidinol phosphate + 2-oxoglutarate = 3-(imidazol-4-yl)-2-oxopropyl phosphate + L-glutamate [RHEA:23744]
Step 9 of 9: histidinol dehydrogenase (EC 1.1.1.23). Genes: hisD (ESZ00_08650, A0A4Q1SKC3)
  L-histidinol + 2 NAD(+) + H2O = L-histidine + 2 NADH + 3 H(+) [RHEA:20641]

Pathway: L-histidine biosynthesis (amino-acid biosynthesis) in Silvibacterium dinghuense.
